Organism: Zea mays Ki11
Source: MaizeGDB_E2P2_Ki11 E2P2 pathway table (computationally predicted pathway/genome database)

Steps:
1. 3-methylbut-3-en-1-yl diphosphate <=> prenyl diphosphate (EC 5.3.3.2)
   enzyme: isopentenyl-diphosphate Delta-isomerase, encoded by Zm00030ab193510, Zm00030ab288830, Zm00030ab325770, Zm00030ab351740
   follows step 2
2. prenyl diphosphate + 3-methylbut-3-en-1-yl diphosphate => geranyl diphosphate + diphosphate (EC 2.5.1.1)
   enzyme: dimethylallyltranstransferase, encoded by Zm00030ab107610, Zm00030ab327720
3. geranyl diphosphate + 3-methylbut-3-en-1-yl diphosphate => (2E,6E)-farnesyl diphosphate + diphosphate (EC 2.5.1.10)
   enzyme: (2E,6E)-farnesyl diphosphate synthase, encoded by Zm00030ab107610, Zm00030ab155640, Zm00030ab327720, Zm00030ab344760, Zm00030ab363560
4. (2E,6E)-farnesyl diphosphate + H2O => (2E,6E)-farnesol + diphosphate (EC 3.1.7.6)
   no enzyme is linked to this step in the database

Genes (9): Zm00030ab193510, Zm00030ab288830, Zm00030ab325770, Zm00030ab351740, Zm00030ab107610, Zm00030ab327720, Zm00030ab155640, Zm00030ab344760, Zm00030ab363560

The pathway described above is: all-trans-farnesol biosynthesis

Identifier: PWY-6859
Synonyms: trans,trans-farnesol biosynthesis
Pathway class: Sesquiterpenoid Biosynthesis
Evidence in the reference record: computational

Summary (from the reference record of this pathway):
Background There is growing interest in biologically produced compounds with properties similar to petroleum-derived diesel. Isoprenoid compounds are suitable for direct substitution of diesel fuels or as additives to improve the cetane number of diesel blends (cetane number is a measurement of the combustion quality of of diesel fuels, it is analagous to the octane number for gasoline). Biodiesel has both disadvantages and advantages compared to petroleum diesel. The disadvantages include biodiesel having poorer cold weather characteristics, producing higher nitrous oxide emissions and a greater ability to oxidize. The advantages include biodiesel being derived from a renewable source, having a lower sulfur content and hence lower oxidized sulfur emissions, increased lubricity and lower carbon monoxide emssions. Isoprenoid compounds are derived from isopentenyl pyrophosphate (IPP) and dimethyl alleyl diphosphate (DMAPP). These two compounds can be derived from two distinct pathways: the mevalonate pathway I (MVA) and the methylerythritol phosphate pathway (MEP), also known as deoxyxylulose pathway. Energetically, the MVA pathway is more favorable than the MEP pathway as illustrated by the following stoichiometry: MVA pathway: 1.5 glucose ---> IPP + 4CO2 + 8 [H] MEP pathway: 1 glucose ---> 3 ATP + 2[H] ---> IPP + CO2 + ADP The MVA pathway does not require an input of ATP and generates protons which can be used to generate ATP. When engineering microbes to overproduce certain isoprenoid compounds, it is important to consider the energetics of these two pathways. About this Pathway "Isopentenyl diphosphate (IPP) and dimethylallyl diphosphate (DMAPP) are both derived from either the MVA or MEP pathways. These compounds are precursors to E,E farnesyl diphosphate, an intermediate in farnesol biosynthesis. Farnesol is a putative diesel fuel [PMID 16484724]. A soluble form of phosphatase was identified in Saccharomyces cerevisiae, which is capable of converting farnesyl diphosphate (FPP) to E,E-farnesol [PMID 16484724]. N-terminal sequence analysis of the purified FPP phosphatase revealed it was a truncated form of alkaline phosphatase, Pho8 lacking 62 amino acids from the N-terminus. FPP can also be converted to farnesane, another valuable diesel fuel, but this does not occur naturally in a biological system.
